HOXA2: predicted functional interactions
Reactome functional interaction network. Organism: Homo sapiens.

HOXA2 has a predicted functional interaction (classifier score) with HOXA1 (0.89), HOXA10 (0.91), HOXA3 (0.95), HOXA4 (0.91), HOXA5 (0.89), HOXA6 (0.89), HOXB4 (0.93), HOXD10 (0.93), HOXD4 (0.92), MEIS1 (0.89), SATB2 (0.89).